Organism: Rattus norvegicus (translated from human by orthology)

Regulation collected from pathway and interaction resources:
Aurkb (Aurora kinase B) activates [this gene product] [PhosphoSite, RLIMS-P, SIGNOR, iPTMnet; PMID 23704356]
Binding partners, no direction known: A6J6G1 [HPRD, Lit-BM-17, SPIKE; PMID 10086341, 16189514]; Ywhag [DOMINO, HINT, IntAct, SPIKE; PMID 15324660, 17353931, 33961781, 35271311, 17145710]; Zup1 [HPRD, SPIKE; PMID 16189514]

Target: Shcbp1
Identifier: A0A0G2K2J0